A KEGG organism pathway
Organism: Woeseia oceani (Prokaryotes > Bacteria > other Gammaproteobacteria > Woeseia)
Derived from the reference map by orthology, which does not show that the pathway is active here.

[Interactions and regulation (reference wiring, genes placed by orthology)]
Key: -> activation, -| inhibition, => induced expression, =| repressed expression, --- binding, -+- dissociation, ..> indirect effect, -/- lost interaction, ... state change.
Orthophosphate is linked to BA177_07490 [phoR] (relation type not given)
BA177_07490 [phoR] -> BA177_07485 [phoB] (phosphorylation)
Magnesium cation is linked to BA177_08945 [phoQ] (relation type not given)
BA177_08945 [phoQ] -> BA177_08940 [phoP] (phosphorylation)
Polymyxin B is linked to BA177_08945 [phoQ] (relation type not given)
BA177_17320 [baeS] -> BA177_17315 [baeR] (phosphorylation)
BA177_07545 [glnD] -> BA177_01060 [glnB]
BA177_01060 [glnB] -> BA177_18185 [glnL]
BA177_18185 [glnL] -> BA177_18180 [glnG] (phosphorylation)
BA177_18180 [glnG] => BA177_04640 [glnA] group (BA177_04640 [glnA], BA177_18195 [glnA], BA177_05630 [glnA], BA177_05660 [glnA], BA177_01670 [glnA], BA177_07180 [glnA])
Nitrogen is linked to BA177_18185 [glnL] and BA177_00505 [ntrY] (relation type not given)
BA177_00505 [ntrY] -> BA177_00510 [ntrX] (phosphorylation)
BA177_14060 [pilS] -> the complex of BA177_14065 [pilR] + BA177_14300 [rpoN] (phosphorylation)
the complex of BA177_14065 [pilR] + BA177_14300 [rpoN] => BA177_14075 [pilA]
BA177_07020 [glrK] -> the complex of BA177_07010 [glrR] + BA177_14300 [rpoN] (phosphorylation)
the complex of BA177_03265 [pilJ] + BA177_03270 [chpA] + BA177_03260 [pilI] -> BA177_03250 [pilG]; BA177_03255 [pilH] (phosphorylation)
BA177_00880 [algZ] -> BA177_00875 [algR] (phosphorylation)
BA177_07325 [flrA]/BA177_07470 [flrA] => BA177_07330 [flrB]
BA177_07330 [flrB] -> BA177_07335 [flrC] (phosphorylation)
BA177_14300 [rpoN] => BA177_07330 [flrB]

[Genes]
BA177_07490: phosphate regulon sensor histidine kinase PhoR [K07636; EC 2.7.13.3]
BA177_07485: phosphate regulon transcriptional regulatory protein PhoB [K07657]
BA177_16655: hypothetical protein [K01113; EC 3.1.3.1]
BA177_07515: phosphate ABC transporter substrate-binding protein [K02040]
BA177_08945: hypothetical protein [K07637; EC 2.7.13.3]
BA177_08940: DNA-binding response regulator [K07660]
BA177_12120: hypothetical protein [K07662]
BA177_17320: hypothetical protein [K07642; EC 2.7.13.3]
BA177_17315: two-component system response regulator BaeR [K07664]
BA177_01135: hypothetical protein [K07798]
BA177_01705: hypothetical protein [K07798]
BA177_01140: cation transporter [K07787]
BA177_01710: cation transporter [K07787]
BA177_07300: flagellin [K02406]
BA177_07430: RNA polymerase sigma factor FliA [K02405]
BA177_07460: flagellar motor protein PomA [K02556]
BA177_12225: heme A synthase [K02259; EC 1.17.99.9]
dnaA (BA177_00005): chromosomal replication initiation protein DnaA [K02313]
BA177_00645: hypothetical protein [K14980; EC 2.7.13.3]
BA177_04645: peptidase M15 [K08641; EC 3.4.13.22]
BA177_04800: hypothetical protein [K07260; EC 3.4.17.14]
BA177_06260: citrate lyase [K01644; EC 4.1.3.34]
BA177_00880: hypothetical protein [K08082; EC 2.7.13.3]
BA177_00875: DNA-binding response regulator [K08083]
BA177_00030: ABC transporter [K09697; EC 7.2.2.4]
BA177_00025: hypothetical protein [K09696]
BA177_16860: hypothetical protein [K07689]
BA177_07225: hypothetical protein [K03563]
BA177_13955: carbon storage regulator [K03563]
BA177_11840: hypothetical protein [K10255; EC 1.14.19.23, 1.14.19.45]
BA177_03815: hypothetical protein [K27078]
BA177_07545: protein-P-II uridylyltransferase [K00990; EC 2.7.7.59]
BA177_01060: hypothetical protein [K04751]
BA177_18185: hypothetical protein [K07708; EC 2.7.13.3]
BA177_18180: nitrogen regulation protein NR(I) [K07712]
BA177_04640: glutamine synthetase [K01915; EC 6.3.1.2]
BA177_18195: type I glutamate--ammonia ligase [K01915; EC 6.3.1.2]
BA177_05630: hypothetical protein [K01915; EC 6.3.1.2]
BA177_05660: glutamine synthetase [K01915; EC 6.3.1.2]
BA177_01670: hypothetical protein [K01915; EC 6.3.1.2]
BA177_07180: hypothetical protein [K01915; EC 6.3.1.2]
BA177_00505: hypothetical protein [K13598; EC 2.7.13.3]
BA177_00510: hypothetical protein [K13599]
BA177_11760: acetyl-CoA acetyltransferase [K00626; EC 2.3.1.9]
BA177_05865: acetyl-CoA acetyltransferase [K00626; EC 2.3.1.9]
BA177_12140: acetyl-CoA acetyltransferase [K00626; EC 2.3.1.9]
BA177_00605: acetyl-CoA acetyltransferase [K00626; EC 2.3.1.9]
BA177_14060: hypothetical protein [K02668; EC 2.7.13.3]
BA177_14065: sigma-54-dependent Fis family transcriptional regulator [K02667]
BA177_14300: hypothetical protein [K03092]
BA177_14075: hypothetical protein [K02650]
BA177_07020: hypothetical protein [K07711; EC 2.7.13.3]
BA177_07010: two-component system response regulator GlrR [K07715]
BA177_12715: cytochrome B [K03620]
BA177_03265: hypothetical protein [K02660]
BA177_03260: hypothetical protein [K02659]
BA177_03270: hypothetical protein [K06596]
BA177_03250: pilus assembly protein PilG [K02657]
BA177_03255: two-component system response regulator [K02658]
BA177_03275: hypothetical protein [K06598]
BA177_02910: hypothetical protein [K13587; EC 2.7.13.3]
BA177_10650: hypothetical protein [K11689]
BA177_10645: C4-dicarboxylate ABC transporter [K11690]
BA177_07325: hypothetical protein [K10941]
BA177_07470: hypothetical protein [K10941]
BA177_07330: hypothetical protein [K10942; EC 2.7.13.3]
BA177_07335: sigma-54-dependent Fis family transcriptional regulator [K10943]
BA177_12875: transcriptional regulator Crp [K10914]
BA177_14255: ubiquinol-cytochrome c reductase iron-sulfur subunit [K00411; EC 7.1.1.8]
BA177_14250: cytochrome B [K00412]
BA177_14245: hypothetical protein [K00413]
BA177_08745: hypothetical protein [K08738]
BA177_16345: hypothetical protein [K08738]
BA177_04625: hypothetical protein [K08738]
BA177_05500: cytochrome c oxidase, cbb3-type subunit I [K00404; EC 7.1.1.9]
BA177_05505: cytochrome c oxidase, cbb3-type subunit II [K00405]
BA177_05510: hypothetical protein [K00407]
BA177_05515: cytochrome c oxidase, cbb3-type subunit III [K00406]
BA177_16080: cytochrome BD ubiquinol oxidase subunit II [K00426; EC 7.1.1.7]
BA177_14450: hypothetical protein [K12340]
BA177_04280: hypothetical protein [K12340]
BA177_06750: hypothetical protein [K01991]
BA177_06630: hypothetical protein [K01991]
BA177_07935: protein-tyrosine-phosphatase [K25307; EC 3.1.3.48]
BA177_06795: hypothetical protein [K25307; EC 3.1.3.48]
BA177_02565: hypothetical protein [K07165]
BA177_01410: hypothetical protein [K07165]
BA177_01755: hypothetical protein [K07165]
BA177_15650: hypothetical protein [K07165]

Name of this pathway: Two-component system - Woeseia oceani
KEGG pathway woc02020
Class: Environmental Information Processing > Signal transduction
